FAD biosynthesis in Striga asiatica

Class: Cofactor biosynthesis. Proteins placed by automatic annotation (unreviewed entries).

Other members. Genes: STAS_00427 (A0A5A7NWJ7), STAS_23066 (A0A5A7QLT7), STAS_27737 (A0A5A7QZ83), STAS_34824 (A0A5A7RIL1)
